Pathway: Bacterial secretion system - Gemmobacter fulvus
KEGG pathway gfu03070
Organism: Gemmobacter fulvus (Prokaryotes > Bacteria > Alphaproteobacteria > Gemmobacter)
Projected from a reference pathway through KEGG orthologs, so not all of it need apply to this organism.
Class: Environmental Information Processing > Membrane transport

Genes:
KM031_01810: TolC family outer membrane protein [K12340]
secD (KM031_02335): protein translocase subunit SecD [K03072]
secF (KM031_02330): protein translocase subunit SecF [K03074]
secE (KM031_11990): preprotein translocase subunit SecE [K03073]
secG (KM031_04070): preprotein translocase subunit SecG [K03075]
secY (KM031_12180): preprotein translocase subunit SecY [K03076]
yajC (KM031_02340): preprotein translocase subunit YajC [K03210]
yidC (KM031_12295): membrane protein insertase YidC [K03217]
secA (KM031_08635): preprotein translocase subunit SecA [K03070; EC 7.4.2.8]
ftsY (KM031_15690): signal recognition particle-docking protein FtsY [K03110]
secB (KM031_09240): protein-export chaperone SecB [K03071]
ffh (KM031_06500): signal recognition particle protein [K03106; EC 3.6.5.4]
KM031_02895: twin-arginine translocase TatA/TatE family subunit [K03116]
tatB (KM031_02890): Sec-independent protein translocase protein TatB [K03117]
tatC (KM031_02885): twin-arginine translocase subunit TatC [K03118]
KM031_20075: TrbC/VirB2 family protein [K03197]
KM031_20070: VirB3 family type IV secretion system protein [K03198]
KM031_20055: conjugal transfer protein TraF [K03200]
KM031_20035: TrbG/VirB9 family P-type conjugative transfer protein [K03204]
KM031_20045: type IV secretion system protein [K03201]
KM031_20040: type IV secretion system protein [K03203]
KM031_20030: TrbI/VirB10 family protein [K03195]
KM031_20065: type IV secretion system DNA-binding domain-containing protein [K03199; EC 7.4.2.8]
tadA (KM031_20025): Flp pilus assembly complex ATPase component TadA [K03196; EC 7.4.2.8]
KM031_20015: type IV secretory system conjugative DNA transfer family protein [K03205; EC 7.4.2.8]
